Organism: Micromonospora taraxaci. Proteins placed by automatic annotation (unreviewed entries).

Sub-pathway: L-glutamate from L-proline
Step 1 of 2: proline dehydrogenase (EC 1.5.5.2). Genes: FHU34_11825 (A0A561VV65)
  L-proline + a quinone = (S)-1-pyrroline-5-carboxylate + a quinol + H(+) [RHEA:23784]
Step 2 of 2: L-glutamate gamma-semialdehyde dehydrogenase (EC 1.2.1.88). Genes: FHU34_12701 (A0A561VF62)
  L-glutamate 5-semialdehyde + NAD(+) + H2O = L-glutamate + NADH + 2 H(+) [RHEA:30235]

Pathway: L-proline degradation into L-glutamate (amino-acid degradation) in Micromonospora taraxaci.
